Agmatine biosynthesis in Pseudoalteromonas piscicida

Class: Amine and polyamine biosynthesis. Proteins placed by automatic annotation (unreviewed entries).

Sub-pathway: agmatine from L-arginine
Step 1 of 1: arginine decarboxylase (EC 4.1.1.19). Genes: speA (CEX98_06830, A0A2A5JSR6)
  L-arginine + H(+) = agmatine + CO2 [RHEA:17641]
